A KEGG organism pathway
Organism: Campylobacter hyointestinalis (Prokaryotes > Bacteria > Campylobacterota > Campylobacter)
Derived from the reference map by orthology, which does not show that the pathway is active here.

Reactions
- Cys-Gly => Glycine + L-Cysteine. Cys-Gly + H2O <=> L-Cysteine + Glycine (R00899, EC 3.4.11.1, 3.4.13.-). Catalysed by leucyl aminopeptidase: CHH_0597; dipeptidase D: CHH_0683.
- R-S-Cysteinylglycine => S-Substituted L-cysteine + Glycine. R-S-Cysteinylglycine + H2O <=> S-Substituted L-cysteine + Glycine (R04951, EC 3.4.11.1, 3.4.13.-). Catalysed by leucyl aminopeptidase: CHH_0597; dipeptidase D: CHH_0683.
- NADP+ => NADPH. Isocitrate + NADP+ <=> 2-Oxoglutarate + CO2 + NADPH + H+ (R00267, EC 1.1.1.42). Catalysed by isocitrate dehydrogenase: icd (CHH_0921).

The pathway described above: Glutathione metabolism - Campylobacter hyointestinalis
KEGG pathway chyo00480
Class: Metabolism > Metabolism of other amino acids
